Glycosaminoglycan biosynthesis - chondroitin sulfate / dermatan sulfate - Podarcis raffonei (Aeolian wall lizard)
KEGG pathway praf00532
Organism: Podarcis raffonei (Aeolian wall lizard) (Eukaryotes > Animals > Reptiles > Squamata)
Projected from a reference pathway through KEGG orthologs, so not all of it need apply to this organism.
Class: Metabolism > Glycan biosynthesis and metabolism

## Glycosaminoglycan biosynthesis, linkage tetrasaccharide (module M00057, complete in this genome)
(1) [Protein]-L-serine => (Xyl)1 (Ser)1. UDP-D-xylose + [Protein]-L-serine <=> UDP + G00154 (R05925, EC 2.4.2.26). Catalysed by protein xylosyltransferase: XYLT1 (128402202), XYLT2 (128407436).
(2) (Xyl)1 (Ser)1 => (Gal)1 (Xyl)1 (Ser)1. UDP-D-galactose + G00154 <=> UDP + G00155 (R05926, EC 2.4.1.133). Catalysed by xylosylprotein 4-beta-galactosyltransferase: B4GALT7 (128408085).
(3) (Gal)1 (Xyl)1 (Ser)1 => (Gal)2 (Xyl)1 (Ser)1. UDP-D-galactose + G00155 <=> UDP + G00156 (R05927, EC 2.4.1.134). Catalysed by galactosylxylosylprotein 3-beta-galactosyltransferase: B3GALT6 (128419734).
(4) (Gal)2 (Xyl)1 (Ser)1 => (Gal)2 (GlcA)1 (Xyl)1 (Ser)1. UDP-D-glucuronate + G00156 <=> UDP + G00157 (R05928, EC 2.4.1.135). Catalysed by galactosylgalactosylxylosylprotein 3-beta-glucuronosyltransferase 3: B3GAT3 (128403751).

## Glycosaminoglycan biosynthesis, chondroitin sulfate backbone (module M00058, complete in this genome)
(1) (Gal)2 (GlcA)1 (Xyl)1 (Ser)1 => (Gal)2 (GalNAc)1 (GlcA)1 (Xyl)1 (Ser)1. UDP-N-acetyl-D-galactosamine + G00157 <=> UDP + G00158 (R05929, EC 2.4.1.174). Catalysed by chondroitin sulfate N-acetylgalactosaminyltransferase 1/2: CSGALNACT1 (128400662), CSGALNACT2 (128413776).
(2) (Gal)2 (GalNAc)1 (GlcA)1 (Xyl)1 (Ser)1 => (Gal)2 (GalNAc)1 (GlcA)2 (Xyl)1 (Ser)1. UDP-D-glucuronate + G00158 <=> UDP + G00159 (R05931, EC 2.4.1.226). Catalysed by chondroitin polymerizing factor: CHPF (128419737); chondroitin polymerizing factor 2: CHPF2 (128423999); chondroitin sulfate synthase: CHSY1 (128401867), CHSY3 (128423119).
(3) (Gal)2 (GalNAc)1 (GlcA)2 (Xyl)1 (Ser)1 => (Gal)2 (GalNAc)2 (GlcA)2 (Xyl)1 (Ser)1. UDP-N-acetyl-D-galactosamine + G00159 <=> UDP + G00160 (R05932, EC 2.4.1.175). Catalysed by chondroitin polymerizing factor: CHPF; chondroitin sulfate synthase: CHSY1, CHSY3.

## Further reactions
Chondroitin <=> Dermatan (R04104, EC 5.1.3.19). Catalysed by chondroitin-glucuronate 5-epimerase: DSE (128410461), DSEL (128417651).

## Other genes on the map
CHST11 (128422398): chondroitin 4-sulfotransferase 11 [K01017; EC 2.8.2.5]
CHST3 (128413931): chondroitin 6-sulfotransferase 3 [K01020; EC 2.8.2.17]
UST (128410641): dermatan/chondrotin sulfate uronyl 2-O-sulfotransferase UST [K03193; EC 2.8.2.-]
CHST12 (128401628): chondroitin 4-sulfotransferase 12 [K04742; EC 2.8.2.5]
CHST7 (128411731): chondroitin 6-sulfotransferase 7 [K04743; EC 2.8.2.17]
CHST13 (128408382): chondroitin 4-sulfotransferase 13 [K07779; EC 2.8.2.5]
CHST14 (128402670): dermatan 4-sulfotransferase 1 [K08105; EC 2.8.2.35]
CHST15 (128414148): N-acetylgalactosamine 4-sulfate 6-O-sulfotransferase [K08106; EC 2.8.2.33]

## Modules complete in this genome
Glycosaminoglycan biosynthesis, linkage tetrasaccharide (M00057)
Glycosaminoglycan biosynthesis, chondroitin sulfate backbone (M00058)
